Pathway: Glycerolipid metabolism - Brevibacillus sp. 7WMA2
KEGG pathway brw00561
Organism: Brevibacillus sp. 7WMA2 (Prokaryotes > Bacteria > Bacilli > Brevibacillus)
Projected from a reference pathway through KEGG orthologs, so not all of it need apply to this organism.
Class: Metabolism > Lipid metabolism

## Acylglycerol degradation (module M00098, partly present)
1. Triacylglycerol => 1,2-Diacyl-sn-glycerol. Triacylglycerol + H2O <=> 1,2-Diacyl-sn-glycerol + Fatty acid (R02250, EC 3.1.1.3). Catalysed by triacylglycerol lipase: GOP56_00965.
2. 1,2-Diacyl-sn-glycerol => 1-Acylglycerol. 1,2-Diacyl-sn-glycerol + H2O <=> 1-Acylglycerol + Fatty acid (R02687, EC 3.1.1.3). Catalysed by triacylglycerol lipase: GOP56_00965.
3. 1-Acylglycerol => Glycerol. Reaction R01351. No gene is listed for this step.

## Further reactions
  1-Acyl-sn-glycerol 3-phosphate => Phosphatidate. Phosphatidate + CoA <=> 1-Acyl-sn-glycerol 3-phosphate + Acyl-CoA (R02241, EC 2.3.1.51). Catalysed by 1-acyl-sn-glycerol-3-phosphate acyltransferase: GOP56_02250.
  Glycerol => sn-Glycerol 3-phosphate. ATP + Glycerol <=> ADP + sn-Glycerol 3-phosphate (R00847, EC 2.7.1.30). Catalysed by glycerol kinase: glpK (GOP56_10600).
  Acyl phosphate + sn-Glycerol 3-phosphate => 1-Acyl-sn-glycerol 3-phosphate. Acyl phosphate + sn-Glycerol 3-phosphate <=> 1-Acyl-sn-glycerol 3-phosphate + Orthophosphate (R12241, EC 2.3.1.275). Catalysed by acyl phosphate:glycerol-3-phosphate acyltransferase: plsY (GOP56_02280).
  1,2-Diacyl-sn-glycerol => Phosphatidate. ATP + 1,2-Diacyl-sn-glycerol <=> ADP + Phosphatidate (R02240, EC 2.7.1.107). Catalysed by diacylglycerol kinase (ATP): GOP56_18640.
  1,2-Diacyl-sn-glycerol => 3-D-Glucosyl-1,2-diacylglycerol. UDP-glucose + 1,2-Diacyl-sn-glycerol <=> UDP + 3-D-Glucosyl-1,2-diacylglycerol (R02689, EC 2.4.1.315). Catalysed by processive 1,2-diacylglycerol beta-glucosyltransferase: GOP56_16625.
  3-D-Glucosyl-1,2-diacylglycerol => Diglucosyldiacylglycerol. 3-D-Glucosyl-1,2-diacylglycerol + UDP-glucose <=> Diglucosyldiacylglycerol + UDP (R04377, EC 2.4.1.315). Catalysed by processive 1,2-diacylglycerol beta-glucosyltransferase: GOP56_16625.
  Glycerol <=> Glycerone. Glycerol + NAD+ <=> Glycerone + NADH + H+ (R01034, EC 1.1.1.6). Catalysed by glycerol dehydrogenase: GOP56_04075.
  D-Glyceraldehyde <=> D-Glycerate. D-Glyceraldehyde + NAD+ + H2O <=> D-Glycerate + NADH + H+ (R01752, EC 1.2.1.3). Catalysed by aldehyde dehydrogenase (NAD+): GOP56_15125.
  D-Glycerate => 2-Phospho-D-glycerate. D-Glycerate + ATP <=> 2-Phospho-D-glycerate + ADP (R08572, EC 2.7.1.165). Catalysed by glycerate 2-kinase: GOP56_11745.
  Acyl-[acyl-carrier protein] => Acyl phosphate. Acyl-[acyl-carrier protein] + Orthophosphate <=> Acyl phosphate + Acyl-carrier protein (R12240, EC 2.3.1.274). Catalysed by phosphate acyltransferase: plsX (GOP56_08850).

## Compounds on the reference map, across all species
UDP-glucose; Acyl-CoA; sn-Glycerol 3-phosphate; D-Glucose 1-phosphate; Glycerone phosphate; Glycerol; Fatty acid; Acyl-[acyl-carrier protein]; Glycerone; 3-Phospho-D-glycerate; D-Glycerate; Phosphatidate; Triacylglycerol; D-Glyceraldehyde; 2-Phospho-D-glycerate; 1,2-Diacyl-sn-glycerol; 1-Acyl-sn-glycerol 3-phosphate; 3-Hydroxypropanal; 1-Acylglycerol; Acyl phosphate; Propane-1,3-diol; 1,2-Diacyl-3-beta-D-galactosyl-sn-glycerol; 3-D-Glucosyl-1,2-diacylglycerol; 2-Acyl-3-O-(beta-D-galactosyl)-sn-glycerol; 1,2-Diacyl-3-[3-(alpha-D-N-acetylneuraminyl)-beta-D-galactosyl]-sn-glycerol; 3-beta-D-Galactosyl-sn-glycerol; Digalactosyl-diacylglycerol; Acyl1-monogalactosyl-diacylglycerol; Diglucosyldiacylglycerol; Glycerophosphoglycoglycerolipid; Lipoteichoic acid; 1,2-Diacyl-3-alpha-D-glucosyl-sn-glycerol; alpha-Kojibiosyldiacylglycerol; UDP-6-sulfoquinovose; Sulfoquinovosyldiacylglycerol; Glycerophosphoglycoglycerolipid; Lipoteichoic acid; 1,2-Diacyl-3-O-[beta-D-galactosyl-(1->6)-beta-D-galactosyl]-sn-glycerol

## Related pathways
  Glycolysis / Gluconeogenesis; Fatty acid degradation; Glycerophospholipid metabolism
